Organism: Sinorhizobium terangae. Proteins placed by automatic annotation (unreviewed entries).

Sub-pathway: CMP-3-deoxy-D-manno-octulosonate from 3-deoxy-D-manno-octulosonate and CTP
Step 1 of 1: 3-deoxy-manno-octulosonate cytidylyltransferase (EC 2.7.7.38). Genes: kdsB (GHK62_29205, A0A6N7LLP2)
  3-deoxy-alpha-D-manno-oct-2-ulosonate + CTP = CMP-3-deoxy-beta-D-manno-octulosonate + diphosphate [RHEA:23448]

Pathway: CMP-3-deoxy-D-manno-octulosonate biosynthesis (nucleotide-sugar biosynthesis) in Sinorhizobium terangae.
